Pathway: Other glycan degradation - Paenibacillus konkukensis
KEGG pathway pkp00511
Organism: Paenibacillus konkukensis (Prokaryotes > Bacteria > Bacilli > Paenibacillus)
Projected from a reference pathway through KEGG orthologs, so not all of it need apply to this organism.
Class: Metabolism > Glycan biosynthesis and metabolism

## Genes
- ebgA_1 (SK3146_00966): Evolved beta-galactosidase subunit alpha [K01190; EC 3.2.1.23]
- yesZ (SK3146_02598): Beta-galactosidase YesZ [K01190; EC 3.2.1.23]
- lacZ_2 (SK3146_04602): Beta-galactosidase [K01190; EC 3.2.1.23]
- mngB_1 (SK3146_02114): Mannosylglycerate hydrolase [K01191; EC 3.2.1.24]
- mngB_2 (SK3146_02356): Mannosylglycerate hydrolase [K01191; EC 3.2.1.24]
- mngB_3 (SK3146_06764): Mannosylglycerate hydrolase [K01191; EC 3.2.1.24]
- SK3146_00987: Alpha-L-fucosidase [K01206; EC 3.2.1.51]
- SK3146_01407: Alpha-L-fucosidase [K01206; EC 3.2.1.51]
- SK3146_04144: Alpha-L-fucosidase [K01206; EC 3.2.1.51]
- SK3146_04773: Alpha-L-fucosidase [K01206; EC 3.2.1.51]
- SK3146_00008: Glycosyl hydrolase family 65 central catalytic domain protein [K15923; EC 3.2.1.51]
- SK3146_00972: hypothetical protein [K15923; EC 3.2.1.51]
- SK3146_00985: hypothetical protein [K15923; EC 3.2.1.51]
- SK3146_02420: hypothetical protein [K15923; EC 3.2.1.51]
- SK3146_05603: hypothetical protein [K15923; EC 3.2.1.51]
